Organism: Thiobacillus denitrificans ATCC 25259. Proteins placed by automatic annotation (unreviewed entries).

Sub-pathway: cob(II)yrinate a,c-diamide from sirohydrochlorin (anaerobic route)
Step 10 of 10: cobyrinate a,c-diamide synthase (glutamine-hydrolyzing) (EC 6.3.5.11). Genes: cbiA (Tbd_2473, Q3SG30)
  cob(II)yrinate + 2 L-glutamine + 2 ATP + 2 H2O = cob(II)yrinate a,c diamide + 2 L-glutamate + 2 ADP + 2 phosphate + 2 H(+) [RHEA:26289]

Sub-pathway: adenosylcobalamin from cob(II)yrinate a,c-diamide
Step 2 of 7: corrinoid adenosyltransferase (EC 2.5.1.17). Genes: Tbd_2718 (Q3SFD9)
  2 cob(II)alamin + reduced [electron-transfer flavoprotein] + 2 ATP = 2 adenosylcob(III)alamin + 2 triphosphate + oxidized [electron-transfer flavoprotein] + 3 H(+) [RHEA:28671]
  2 cob(II)yrinate a,c diamide + reduced [electron-transfer flavoprotein] + 2 ATP = 2 adenosylcob(III)yrinate a,c-diamide + 2 triphosphate + oxidized [electron-transfer flavoprotein] + 3 H(+) [RHEA:11528]
Step 5 of 7: adenosylcobinamide-phosphate guanylyltransferase (EC 2.7.7.62); adenosylcobinamide kinase (EC 2.7.1.156). Genes: Tbd_2713 (Q3SFE4)
  adenosylcob(III)inamide phosphate + GTP + H(+) = adenosylcob(III)inamide-GDP + diphosphate [RHEA:22712]
  adenosylcob(III)inamide + GTP = adenosylcob(III)inamide phosphate + GDP + H(+) [RHEA:15765]
  adenosylcob(III)inamide + ATP = adenosylcob(III)inamide phosphate + ADP + H(+) [RHEA:15769]

Not placed at a step:
Member: threonine-phosphate decarboxylase (EC 4.1.1.81). Genes: Tbd_2715 (Q3SFE2)
  O-phospho-L-threonine + H(+) = (R)-1-aminopropan-2-yl phosphate + CO2 [RHEA:11492]
Other members. Genes: cobD (Tbd_2716, Q3SFE1), cobQ (Tbd_2714, Q3SFE3), cobD (Tbd_1044, Q3SJZ9)

Pathway: adenosylcobalamin biosynthesis (cofactor biosynthesis) in Thiobacillus denitrificans ATCC 25259.
